One subsystem of EMBL GEMs Borrelia mayonii MN14 1420, a genome-scale metabolic model of Borrelia mayonii MN14 1420: 4 reactions and 2 genes.
The model file names no subsystems; reactions are grouped by the subsystem or pathway that their identifiers have in BiGG, VMH, KEGG or MetaCyc, so a group may be only a fragment of its pathway.

1. Acetate kinase, EC 2.7.2.15
   Acetate + ATP <-> Acetyl phosphate + ADP  (cytosol)
   Genes: WP_075552281.1

2. Phosphotransacetylase, EC 2.3.1.8
   Acetyl-CoA + Phosphate <-> Acetyl phosphate + CoA  (cytosol)
   Genes: WP_075552250.1

3. Lactate racemase, EC 5.1.2.1
   L-Lactate <-> D-Lactate  (cytosol)

4. Succinyl-CoA:acetate CoA transferase, EC 2.8.3.18
   Acetate + Succinyl-CoA <-> Acetyl-CoA + Succinate  (cytosol)

Subsystem: Pyruvate metabolism